Organism: Extensimonas vulgaris. Proteins placed by automatic annotation (unreviewed entries).

Sub-pathway: CDP-diacylglycerol from sn-glycerol 3-phosphate
Step 3 of 3: phosphatidate cytidylyltransferase (EC 2.7.7.41). Genes: DFR45_103302 (A0A369AMM8)
  a 1,2-diacyl-sn-glycero-3-phosphate + CTP + H(+) = a CDP-1,2-diacyl-sn-glycerol + diphosphate [RHEA:16229]

Pathway: CDP-diacylglycerol biosynthesis (phospholipid metabolism) in Extensimonas vulgaris.
